A KEGG organism pathway
Organism: Halobacillus amylolyticus (Prokaryotes > Bacteria > Bacilli > Halobacillus)
Derived from the reference map by orthology, which does not show that the pathway is active here.

Reactions
* L-Selenocysteine => L-Alanine + Hydrogen selenide. L-Selenocysteine + Reduced acceptor <=> Hydrogen selenide + L-Alanine + Acceptor (R03599, EC 4.4.1.16). Catalysed by cysteine desulfurase / selenocysteine lyase: MUO15_19965.
* Hydrogen selenide => Selenophosphoric acid. ATP + Hydrogen selenide + H2O <=> AMP + Selenophosphoric acid + Orthophosphate (R03595, EC 2.7.9.3). Catalysed by selenide, water dikinase: selD (MUO15_14545).
* Selenate => Adenylyl selenate. ATP + Selenate <=> Diphosphate + Adenylyl selenate (R04929, EC 2.7.7.4). Catalysed by sulfate adenylyltransferase: sat (MUO15_04585).
* L-Selenocysteine => L-Selenocystathionine. O-Phosphorylhomoserine + L-Selenocysteine <=> L-Selenocystathionine + Orthophosphate (R04944, EC 2.5.1.48). Catalysed by cystathionine gamma-synthase: MUO15_00875, MUO15_09695, MUO15_15175.
* L-Selenocystathionine => Selenohomocysteine. L-Selenocystathionine + H2O <=> Selenohomocysteine + Ammonia + Pyruvate (R04941, EC 4.4.1.13). Catalysed by cysteine-S-conjugate beta-lyase: metC (MUO15_00855); cysteine-S-conjugate beta-lyase: MUO15_20145.
* Selenohomocysteine => L-Selenomethionine. Selenohomocysteine + 5-Methyltetrahydropteroyltri-L-glutamate <=> L-Selenomethionine + Tetrahydropteroyltri-L-glutamate (R09365, EC 2.1.1.13, 2.1.1.14). Catalysed by 5-methyltetrahydrofolate--homocysteine methyltransferase: metH (MUO15_00865); 5-methyltetrahydropteroyltriglutamate--homocysteine methyltransferase: metE (MUO15_10130).
* L-Selenomethionine => Selenomethionyl-tRNA(Met). ATP + L-Selenomethionine + tRNA(Met) <=> AMP + Diphosphate + Selenomethionyl-tRNA(Met) (R04773, EC 6.1.1.10). Catalysed by methionyl-tRNA synthetase: metG (MUO15_13755).
* L-Selenocysteine => L-Selenocystathionine. O-Succinyl-L-homoserine + L-Selenocysteine <=> L-Selenocystathionine + Succinate (R04946, EC 2.5.1.48). Catalysed by cystathionine gamma-synthase: MUO15_00875, MUO15_09695, MUO15_15175.
* Selenite => Hydrogen selenide. Hydrogen selenide + 3 NADP+ + 3 H2O <=> Selenite + 3 NADPH + 5 H+ (R03596, EC 1.8.1.9). Catalysed by thioredoxin reductase (NADPH): trxB (MUO15_06650), trxB (MUO15_19505).
* Methylselenic acid => Methaneselenol. 2 NADPH + 2 H+ + Methylselenic acid <=> 2 NADP+ + 2 H2O + Methaneselenol (R09372, EC 1.8.1.9). Catalysed by thioredoxin reductase (NADPH): trxB.

This pathway is Selenocompound metabolism - Halobacillus amylolyticus.
KEGG pathway hamy00450
Class: Metabolism > Metabolism of other amino acids
